Phosphatidylethanolamine biosynthesis in Pneumocystis wakefieldiae

Class: Phospholipid metabolism. Proteins placed by automatic annotation (unreviewed entries).

Sub-pathway: phosphatidylethanolamine from CDP-diacylglycerol
Step 1 of 2: CDP-diacylglycerol--serine O-phosphatidyltransferase (EC 2.7.8.8). Genes: MERGE_002104 (A0A899FXR2)
  a CDP-1,2-diacyl-sn-glycerol + L-serine = a 1,2-diacyl-sn-glycero-3-phospho-L-serine + CMP + H(+) [RHEA:16913]
Step 2 of 2: phosphatidylserine decarboxylase (EC 4.1.1.65). Genes: PSD1 (MERGE_002565, A0A899FXQ8)
  a 1,2-diacyl-sn-glycero-3-phospho-L-serine + H(+) = a 1,2-diacyl-sn-glycero-3-phosphoethanolamine + CO2 [RHEA:20828]
